Transport, Inner Membrane in Bifidobacterium bombi DSM 19703
Subsystem of EMBL GEMs Bifidobacterium bombi DSM 19703, a genome-scale metabolic model of Bifidobacterium bombi DSM 19703. It holds 79 reactions and 29 genes.
The model file names no subsystems; reactions are grouped by the subsystem or pathway that their identifiers have in BiGG, VMH, KEGG or MetaCyc, so a group may be only a fragment of its pathway.

1. (R)-Propane-1,2-diol facilitated transport (periplasm) (12PPDRtpp)
   (R)-Propane-1,2-diol [periplasm] ⇌ (R)-Propane-1,2-diol [cytosol]

2. 2-Acyl-sn-glycero-3-phosphatidate (n-C16:0) transporter via facilitated diffusion (periplasm) (2AGPA160tipp)
   2-hexadecanoyl-sn-glycerol 3-phosphate [periplasm] → 2-hexadecanoyl-sn-glycerol 3-phosphate [cytosol]

3. 2-Acyl-sn-glycero-3-phosphatidate (n-C16:1) transporter via facilitated diffusion (periplasm) (2AGPA161tipp)
   2-hexadec-9-enoyl-sn-glycerol 3-phosphate [periplasm] → 2-hexadec-9-enoyl-sn-glycerol 3-phosphate [cytosol]

4. 2-Acyl-sn-glycero-3-phosphatidate (n-C18:0) transporter via facilitated diffusion (periplasm) (2AGPA180tipp)
   2-octadecanoyl-sn-glycerol 3-phosphate [periplasm] → 2-octadecanoyl-sn-glycerol 3-phosphate [cytosol]

5. 2-Acyl-sn-glycero-3-phosphatidate (n-C18:1) transporter via facilitated diffusion (periplasm) (2AGPA181tipp)
   2-octadec-11-enoyl-sn-glycerol 3-phosphate [periplasm] → 2-octadec-11-enoyl-sn-glycerol 3-phosphate [cytosol]

6. 2-Acyl-sn-glycero-3-phosphoethanolamine (n-C12:0) transporter via facilitated diffusion (periplasm) (2AGPE120tipp)
   2-Acyl-sn-glycero-3-phosphoethanolamine (n-C12:0) [periplasm] → 2-Acyl-sn-glycero-3-phosphoethanolamine (n-C12:0) [cytosol]

7. 2-Acyl-sn-glycero-3-phosphoethanolamine (n-C14:0) transporter via facilitated diffusion (periplasm) (2AGPE140tipp)
   2-Acyl-sn-glycero-3-phosphoethanolamine (n-C14:0) [periplasm] → 2-Acyl-sn-glycero-3-phosphoethanolamine (n-C14:0) [cytosol]

8. 2-Acyl-sn-glycero-3-phosphoethanolamine (n-C14:1) transporter via facilitated diffusion (periplasm) (2AGPE141tipp)
   2-Acyl-sn-glycero-3-phosphoethanolamine (n-C14:1) [periplasm] → 2-Acyl-sn-glycero-3-phosphoethanolamine (n-C14:1) [cytosol]

9. 2-Acyl-sn-glycero-3-phosphoethanolamine (n-C16:0) transporter via facilitated diffusion (periplasm) (2AGPE160tipp)
   2-Acyl-sn-glycero-3-phosphoethanolamine (n-C16:0) [periplasm] → 2-Acyl-sn-glycero-3-phosphoethanolamine (n-C16:0) [cytosol]

10. 2-Acyl-sn-glycero-3-phosphoethanolamine (n-C16:1) transporter via facilitated diffusion (periplasm) (2AGPE161tipp)
   2-Acyl-sn-glycero-3-phosphoethanolamine (n-C16:1) [periplasm] → 2-Acyl-sn-glycero-3-phosphoethanolamine (n-C16:1) [cytosol]

11. 2-Acyl-sn-glycero-3-phosphoethanolamine (n-C18:0) transporter via facilitated diffusion (periplasm) (2AGPE180tipp)
   2-Acyl-sn-glycero-3-phosphoethanolamine (n-C18:0) [periplasm] → 2-Acyl-sn-glycero-3-phosphoethanolamine (n-C18:0) [cytosol]

12. 2-Acyl-sn-glycero-3-phosphoethanolamine (n-C18:1) transporter via facilitated diffusion (periplasm) (2AGPE181tipp)
   2-Acyl-sn-glycero-3-phosphoethanolamine (n-C18:1) [periplasm] → 2-Acyl-sn-glycero-3-phosphoethanolamine (n-C18:1) [cytosol]

13. 2-Acyl-sn-glycero-3-phosphoglycerol (n-C12:0) transporter via facilitated diffusion (periplasm) (2AGPG120tipp)
   2-Acyl-sn-glycero-3-phosphoglycerol (n-C12:0) [periplasm] → 2-Acyl-sn-glycero-3-phosphoglycerol (n-C12:0) [cytosol]

14. 2-Acyl-sn-glycero-3-phosphoglycerol (n-C14:0) transporter via facilitated diffusion (periplasm) (2AGPG140tipp)
   2-Acyl-sn-glycero-3-phosphoglycerol (n-C14:0) [periplasm] → 2-Acyl-sn-glycero-3-phosphoglycerol (n-C14:0) [cytosol]

15. 2-Acyl-sn-glycero-3-phosphoglycerol (n-C14:1) transporter via facilitated diffusion (periplasm) (2AGPG141tipp)
   2-Acyl-sn-glycero-3-phosphoglycerol (n-C14:1) [periplasm] → 2-Acyl-sn-glycero-3-phosphoglycerol (n-C14:1) [cytosol]

16. 2-Acyl-sn-glycero-3-phosphoglycerol (n-C16:0) transporter via facilitated diffusion (periplasm) (2AGPG160tipp)
   2-Acyl-sn-glycero-3-phosphoglycerol (n-C16:0) [periplasm] → 2-Acyl-sn-glycero-3-phosphoglycerol (n-C16:0) [cytosol]

17. 2-Acyl-sn-glycero-3-phosphoglycerol (n-C16:1) transporter via facilitated diffusion (periplasm) (2AGPG161tipp)
   2-Acyl-sn-glycero-3-phosphoglycerol (n-C16:1) [periplasm] → 2-Acyl-sn-glycero-3-phosphoglycerol (n-C16:1) [cytosol]

18. 2-Acyl-sn-glycero-3-phosphoglycerol (n-C18:0) transporter via facilitated diffusion (periplasm) (2AGPG180tipp)
   2-Acyl-sn-glycero-3-phosphoglycerol (n-C18:0) [periplasm] → 2-Acyl-sn-glycero-3-phosphoglycerol (n-C18:0) [cytosol]

19. 2-Acyl-sn-glycero-3-phosphoglycerol (n-C18:1) transporter via facilitated diffusion (periplasm) (2AGPG181tipp)
   2-Acyl-sn-glycero-3-phosphoglycerol (n-C18:1) [periplasm] → 2-Acyl-sn-glycero-3-phosphoglycerol (n-C18:1) [cytosol]

20. 4 hydroxyphenylacetate transport in via proton symport periplasm (4HOXPACt2pp)
   H+ [periplasm] + 4-Hydroxyphenylacetate [periplasm] → H+ [cytosol] + 4-Hydroxyphenylacetate [cytosol]
   Genes: WP_081867291.1

21. Adenine transport via proton symport (reversible) (periplasm) (ADEt2rpp)
   Adenine [periplasm] + H+ [periplasm] ⇌ Adenine [cytosol] + H+ [cytosol]
   Genes: WP_044087858.1

22. L-alanine transport in via proton symport (periplasm) (ALAt2pp)
   L-Alanine [periplasm] + H+ [periplasm] → L-Alanine [cytosol] + H+ [cytosol]
   Genes: WP_081867314.1

23. L-arginine transport via ABC system (periplasm) (ARGabcpp), EC 3.6.3.21
   ATP [cytosol] + H2O [cytosol] + L-Arginine [periplasm] → ADP [cytosol] + L-Arginine [cytosol] + H+ [cytosol] + Phosphate [cytosol]
   Genes: WP_044086594.1 and WP_044087193.1

24. Arginine/agmatine antiport (periplasm) (ARGAGMt7pp)
   Agmatine [cytosol] + L-Arginine [periplasm] ⇌ L-Arginine [cytosol] + Agmatine [periplasm]

25. Beta-alanine transport in via proton symport (periplasm) (BALAt2pp)
   Beta-Alanine [periplasm] + H+ [periplasm] → Beta-Alanine [cytosol] + H+ [cytosol]
   Genes: WP_081867314.1

26. Calcium transport via ABC system (periplasm) (CA2abcpp), EC 3.6.3.8
   ATP [cytosol] + H2O [cytosol] + Calcium [periplasm] → ADP [cytosol] + Calcium [cytosol] + H+ [cytosol] + Phosphate [cytosol]
   Genes: WP_044086968.1

27. D-alanine transport in via proton symport (periplasm) (DALAt2pp)
   D-Alanine [periplasm] + H+ [periplasm] → D-Alanine [cytosol] + H+ [cytosol]
   Genes: WP_081867314.1

28. D-serine transport in via proton symport (periplasm) (DSERt2pp)
   H+ [periplasm] + D-Serine [periplasm] → H+ [cytosol] + D-Serine [cytosol]
   Genes: WP_081867314.1

29. Formaldehyde transport via diffusion (periplasm) (FALDtpp)
   Formaldehyde [periplasm] ⇌ Formaldehyde [cytosol]
   Genes: none (spontaneous)

30. Iron (III) transport via ABC system (GTP) (periplasm) (FE3Gabcpp)
   GTP [cytosol] + H2O [cytosol] + Fe3+ [periplasm] → Fe3+ [cytosol] + GDP [cytosol] + H+ [cytosol] + Phosphate [cytosol]
   Genes: WP_081867238.1

31. Enterochelin transport2 via ABC system periplasm (FEENTER2tpp)
   ATP [cytosol] + Enterochelin [cytosol] + H2O [cytosol] → ADP [cytosol] + H+ [cytosol] + Phosphate [cytosol] + Enterochelin [periplasm]
   Genes: WP_044093333.1 or WP_081867287.1

32. Fructoselysine transport via proton symport (periplasm) (FRULYSt2pp)
   Fructoselysine [periplasm] + H+ [periplasm] → Fructoselysine [cytosol] + H+ [cytosol]

33. D-glucuronate transport via proton symport, reversible (periplasm) (GLCURt2rpp)
   D-Glucuronate [periplasm] + H+ [periplasm] ⇌ D-Glucuronate [cytosol] + H+ [cytosol]
   Genes: WP_081867213.1

34. Glycine transport in via proton symport (periplasm) (GLYt2pp)
   Glycine [periplasm] + H+ [periplasm] → Glycine [cytosol] + H+ [cytosol]
   Genes: WP_081867314.1

35. H2O transport via diffusion (periplasm) (H2Otpp)
   H2O [periplasm] ⇌ H2O [cytosol]
   Genes: WP_081867236.1 (can also be spontaneous)

36. L-histidine transport via ABC system (periplasm) (HISabcpp), EC 3.6.3.21
   ATP [cytosol] + H2O [cytosol] + L-Histidine [periplasm] → ADP [cytosol] + H+ [cytosol] + L-Histidine [cytosol] + Phosphate [cytosol]
   Genes: WP_044086594.1 and WP_044087193.1

37. Phosphatidate transport via ABC system (n-C16:0, periplasm) (PA160abcpp)
   ATP [cytosol] + H2O [cytosol] + 1,2-dihexadecanoyl-sn-glycerol 3-phosphate [cytosol] → ADP [cytosol] + H+ [cytosol] + Phosphate [cytosol] + 1,2-dihexadecanoyl-sn-glycerol 3-phosphate [periplasm]
   Genes: WP_044086752.1 or WP_044087449.1

38. Phosphatidate transport via ABC system (n-C16:1, periplasm) (PA161abcpp)
   ATP [cytosol] + H2O [cytosol] + 1,2-dihexadec-9-enoyl-sn-glycerol 3-phosphate [cytosol] → ADP [cytosol] + H+ [cytosol] + Phosphate [cytosol] + 1,2-dihexadec-9-enoyl-sn-glycerol 3-phosphate [periplasm]
   Genes: WP_044086752.1 or WP_044087449.1

39. Phosphatidate transport via ABC system (n-C18:0, periplasm) (PA180abcpp)
   ATP [cytosol] + H2O [cytosol] + 1,2-dioctadecanoyl-sn-glycerol 3-phosphate [cytosol] → ADP [cytosol] + H+ [cytosol] + Phosphate [cytosol] + 1,2-dioctadecanoyl-sn-glycerol 3-phosphate [periplasm]
   Genes: WP_044086752.1 or WP_044087449.1

40. Phosphatidate transport via ABC system (n-C18:1, periplasm) (PA181abcpp)
   ATP [cytosol] + H2O [cytosol] + 1,2-dioctadec-11-enoyl-sn-glycerol 3-phosphate [cytosol] → ADP [cytosol] + H+ [cytosol] + Phosphate [cytosol] + 1,2-dioctadec-11-enoyl-sn-glycerol 3-phosphate [periplasm]
   Genes: WP_044086752.1 or WP_044087449.1

41. Phosphatidylethanolamine transport via ABC system (n-C12:0, periplasm) (PE120abcpp)
   ATP [cytosol] + H2O [cytosol] + Phosphatidylethanolamine (didodecanoyl, n-C12:0) [cytosol] → ADP [cytosol] + H+ [cytosol] + Phosphate [cytosol] + Phosphatidylethanolamine (didodecanoyl, n-C12:0) [periplasm]
   Genes: WP_044086752.1 or WP_044087449.1

42. Phosphatidylethanolamine transport via ABC system (n-C14:0, periplasm) (PE140abcpp)
   ATP [cytosol] + H2O [cytosol] + Phosphatidylethanolamine (ditetradecanoyl, n-C14:0) [cytosol] → ADP [cytosol] + H+ [cytosol] + Phosphate [cytosol] + Phosphatidylethanolamine (ditetradecanoyl, n-C14:0) [periplasm]
   Genes: WP_044086752.1 or WP_044087449.1

43. Phosphatidylethanolamine transport via ABC system (n-C14:1, periplasm) (PE141abcpp)
   ATP [cytosol] + H2O [cytosol] + Phosphatidylethanolamine (ditetradec-7-enoyl, n-C14:1) [cytosol] → ADP [cytosol] + H+ [cytosol] + Phosphate [cytosol] + Phosphatidylethanolamine (ditetradec-7-enoyl, n-C14:1) [periplasm]
   Genes: WP_044086752.1 or WP_044087449.1

44. Phosphatidylethanolamine transport via ABC system (n-C16:0, periplasm) (PE160abcpp)
   ATP [cytosol] + H2O [cytosol] + Phosphatidylethanolamine (dihexadecanoyl, n-C16:0) [cytosol] → ADP [cytosol] + H+ [cytosol] + Phosphate [cytosol] + Phosphatidylethanolamine (dihexadecanoyl, n-C16:0) [periplasm]
   Genes: WP_044086752.1 or WP_044087449.1

45. Phosphatidylethanolamine transport via ABC system (n-C16:1, periplasm) (PE161abcpp)
   ATP [cytosol] + H2O [cytosol] + Phosphatidylethanolamine (dihexadec-9enoyl, n-C16:1) [cytosol] → ADP [cytosol] + H+ [cytosol] + Phosphate [cytosol] + Phosphatidylethanolamine (dihexadec-9enoyl, n-C16:1) [periplasm]
   Genes: WP_044086752.1 or WP_044087449.1

46. Phosphatidylethanolamine transport via ABC system (n-C18:0, periplasm) (PE180abcpp)
   ATP [cytosol] + H2O [cytosol] + Phosphatidylethanolamine (dioctadecanoyl, n-C18:0) [cytosol] → ADP [cytosol] + H+ [cytosol] + Phosphate [cytosol] + Phosphatidylethanolamine (dioctadecanoyl, n-C18:0) [periplasm]
   Genes: WP_044086752.1 or WP_044087449.1

47. Phosphatidylethanolamine transport via ABC system (n-C18:1, periplasm) (PE181abcpp)
   ATP [cytosol] + H2O [cytosol] + Phosphatidylethanolamine (dioctadec-11-enoyl, n-C18:1) [cytosol] → ADP [cytosol] + H+ [cytosol] + Phosphate [cytosol] + Phosphatidylethanolamine (dioctadec-11-enoyl, n-C18:1) [periplasm]
   Genes: WP_044086752.1 or WP_044087449.1

48. Phosphatidylglycerol transport via ABC system (n-C12:0, periplasm) (PG120abcpp)
   ATP [cytosol] + H2O [cytosol] + Phosphatidylglycerol (didodecanoyl, n-C12:0) [cytosol] → ADP [cytosol] + H+ [cytosol] + Phosphate [cytosol] + Phosphatidylglycerol (didodecanoyl, n-C12:0) [periplasm]
   Genes: WP_044086752.1 or WP_044087449.1

49. Phosphatidylglycerol transport via ABC system (n-C14:0, periplasm) (PG140abcpp)
   ATP [cytosol] + H2O [cytosol] + Phosphatidylglycerol (ditetradecanoyl, n-C14:0) [cytosol] → ADP [cytosol] + H+ [cytosol] + Phosphate [cytosol] + Phosphatidylglycerol (ditetradecanoyl, n-C14:0) [periplasm]
   Genes: WP_044086752.1 or WP_044087449.1

50. Phosphatidylglycerol transport via ABC system (n-C14:1, periplasm) (PG141abcpp)
   ATP [cytosol] + H2O [cytosol] + Phosphatidylglycerol (ditetradec-7-enoyl, n-C14:1) [cytosol] → ADP [cytosol] + H+ [cytosol] + Phosphate [cytosol] + Phosphatidylglycerol (ditetradec-7-enoyl, n-C14:1) [periplasm]
   Genes: WP_044086752.1 or WP_044087449.1

51. Phosphatidylglycerol transport via ABC system (n-C16:0, periplasm) (PG160abcpp)
   ATP [cytosol] + H2O [cytosol] + Phosphatidylglycerol (dihexadecanoyl, n-C16:0) [cytosol] → ADP [cytosol] + H+ [cytosol] + Phosphate [cytosol] + Phosphatidylglycerol (dihexadecanoyl, n-C16:0) [periplasm]
   Genes: WP_044086752.1 or WP_044087449.1

52. Phosphatidylglycerol transport via ABC system (n-C16:1, periplasm) (PG161abcpp)
   ATP [cytosol] + H2O [cytosol] + Phosphatidylglycerol (dihexadec-9-enoyl, n-C16:1) [cytosol] → ADP [cytosol] + H+ [cytosol] + Phosphate [cytosol] + Phosphatidylglycerol (dihexadec-9-enoyl, n-C16:1) [periplasm]
   Genes: WP_044086752.1 or WP_044087449.1

53. Phosphatidylglycerol transport via ABC system (n-C18:0, periplasm) (PG180abcpp)
   ATP [cytosol] + H2O [cytosol] + Phosphatidylglycerol (dioctadecanoyl, n-C18:0) [cytosol] → ADP [cytosol] + H+ [cytosol] + Phosphate [cytosol] + Phosphatidylglycerol (dioctadecanoyl, n-C18:0) [periplasm]
   Genes: WP_044086752.1 or WP_044087449.1

54. Phosphatidylglycerol transport via ABC system (n-C18:1, periplasm) (PG181abcpp)
   ATP [cytosol] + H2O [cytosol] + Phosphatidylglycerol (dioctadec-11-enoyl, n-C18:1) [cytosol] → ADP [cytosol] + H+ [cytosol] + Phosphate [cytosol] + Phosphatidylglycerol (dioctadec-11-enoyl, n-C18:1) [periplasm]
   Genes: WP_044086752.1 or WP_044087449.1

55. Phosphatidylglycerophosphate transport via ABC system (n-C12:0, periplasm) (PGP120abcpp)
   ATP [cytosol] + H2O [cytosol] + Phosphatidylglycerophosphate (didodecanoyl, n-C12:0) [cytosol] → ADP [cytosol] + H+ [cytosol] + Phosphate [cytosol] + Phosphatidylglycerophosphate (didodecanoyl, n-C12:0) [periplasm]
   Genes: WP_044086752.1 or WP_044087449.1

56. Phosphatidylglycerophosphate transport via ABC system (n-C14:0, periplasm) (PGP140abcpp)
   ATP [cytosol] + H2O [cytosol] + Phosphatidylglycerophosphate (ditetradecanoyl, n-C14:0) [cytosol] → ADP [cytosol] + H+ [cytosol] + Phosphate [cytosol] + Phosphatidylglycerophosphate (ditetradecanoyl, n-C14:0) [periplasm]
   Genes: WP_044086752.1 or WP_044087449.1

57. Phosphatidylglycerophosphate transport via ABC system (n-C14:1, periplasm) (PGP141abcpp)
   ATP [cytosol] + H2O [cytosol] + Phosphatidylglycerophosphate (ditetradec-7-enoyl, n-C14:1) [cytosol] → ADP [cytosol] + H+ [cytosol] + Phosphate [cytosol] + Phosphatidylglycerophosphate (ditetradec-7-enoyl, n-C14:1) [periplasm]
   Genes: WP_044086752.1 or WP_044087449.1

58. Phosphatidylglycerophosphate transport via ABC system (n-C16:0, periplasm) (PGP160abcpp)
   ATP [cytosol] + H2O [cytosol] + Phosphatidylglycerophosphate (dihexadecanoyl, n-C16:0) [cytosol] → ADP [cytosol] + H+ [cytosol] + Phosphate [cytosol] + Phosphatidylglycerophosphate (dihexadecanoyl, n-C16:0) [periplasm]
   Genes: WP_044086752.1 or WP_044087449.1

59. Phosphatidylglycerophosphate transport via ABC system (n-C16:1, periplasm) (PGP161abcpp)
   ATP [cytosol] + H2O [cytosol] + Phosphatidylglycerophosphate (dihexadec-9-enoyl, n-C16:1) [cytosol] → ADP [cytosol] + H+ [cytosol] + Phosphate [cytosol] + Phosphatidylglycerophosphate (dihexadec-9-enoyl, n-C16:1) [periplasm]
   Genes: WP_044086752.1 or WP_044087449.1

60. Phosphatidylglycerophosphate transport via ABC system (n-C18:0, periplasm) (PGP180abcpp)
   ATP [cytosol] + H2O [cytosol] + Phosphatidylglycerophosphate (dioctadecanoyl, n-C18:0) [cytosol] → ADP [cytosol] + H+ [cytosol] + Phosphate [cytosol] + Phosphatidylglycerophosphate (dioctadecanoyl, n-C18:0) [periplasm]
   Genes: WP_044086752.1 or WP_044087449.1

61. Phosphatidylglycerophosphate transport via ABC system (n-C18:1, periplasm) (PGP181abcpp)
   ATP [cytosol] + H2O [cytosol] + Phosphatidylglycerophosphate (dioctadec-11-enoyl, n-C18:1) [cytosol] → ADP [cytosol] + H+ [cytosol] + Phosphate [cytosol] + Phosphatidylglycerophosphate (dioctadec-11-enoyl, n-C18:1) [periplasm]
   Genes: WP_044086752.1 or WP_044087449.1

62. Putrescine transport via ABC system (periplasm) (PTRCabcpp), EC 3.6.3.31
   ATP [cytosol] + H2O [cytosol] + Putrescine [periplasm] → ADP [cytosol] + H+ [cytosol] + Phosphate [cytosol] + Putrescine [cytosol]
   Genes: WP_081867265.1

63. Salmochelin S4 transport via ABC system periplasm (SALCHS4abcpp)
   ATP [cytosol] + H2O [cytosol] + Salmochelin-S4 [cytosol] → ADP [cytosol] + H+ [cytosol] + Phosphate [cytosol] + Salmochelin-S4 [periplasm]
   Genes: WP_044093333.1 or WP_081867287.1

64. Uracil transport in via proton symport (periplasm) (URAt2pp)
   H+ [periplasm] + Uracil [periplasm] → H+ [cytosol] + Uracil [cytosol]
   Genes: WP_081867198.1

65. L-arabinose transport via proton symport (periplasm) (ARBt2rpp)
   L-Arabinose [periplasm] + H+ [periplasm] ⇌ L-Arabinose [cytosol] + H+ [cytosol]

66. L-arabinose transport via proton antiport (periplasm) (ARBt3ipp)
   L-Arabinose [cytosol] + H+ [periplasm] → H+ [cytosol] + L-Arabinose [periplasm]
   Genes: WP_044087990.1

67. L-cysteine export via ABC system (cytoplasm to periplasm) (CYSabc2pp), EC 3.6.3.21
   ATP [cytosol] + L-Cysteine [cytosol] + H2O [cytosol] → ADP [cytosol] + H+ [cytosol] + Phosphate [cytosol] + L-Cysteine [periplasm]
   Genes: WP_052377551.1 and WP_081867403.1

68. L-cysteine uptake via ABC system (periplasm) (CYSabcpp), EC 3.6.3.21
   ATP [cytosol] + H2O [cytosol] + L-Cysteine [periplasm] → ADP [cytosol] + L-Cysteine [cytosol] + H+ [cytosol] + Phosphate [cytosol]
   Genes: WP_044086592.1 and WP_044087193.1 and WP_081867265.1

69. D-arabinose transport via proton symport (periplasm) (DARBt2rpp)
   H+ [periplasm] + D Arabinose [periplasm] → H+ [cytosol] + D Arabinose [cytosol]

70. D-arabinose transport via proton antiport (periplasm) (DARBt3ipp)
   H+ [periplasm] + D Arabinose [cytosol] → H+ [cytosol] + D Arabinose [periplasm]
   Genes: WP_044087990.1 or WP_081867296.1

71. Glutathione export via ABC system (cytoplasm to periplasm) (GTHRDabc2pp)
   ATP [cytosol] + Reduced glutathione [cytosol] + H2O [cytosol] → ADP [cytosol] + H+ [cytosol] + Phosphate [cytosol] + Reduced glutathione [periplasm]
   Genes: WP_052377440.1 or (WP_052377551.1 and WP_081867403.1)

72. Reduced glutathione via ABC system (periplasm) (GTHRDabcpp)
   ATP [cytosol] + H2O [cytosol] + Reduced glutathione [periplasm] → ADP [cytosol] + Reduced glutathione [cytosol] + H+ [cytosol] + Phosphate [cytosol]
   Genes: (WP_044086900.1 and WP_044087138.1 and WP_044087139.1 and WP_044087140.1) or (WP_044087138.1 and WP_044087139.1 and WP_044087140.1 and WP_052377454.1) or (WP_044087138.1 and WP_044087139.1 and WP_044087767.1 and WP_052377454.1)

73. Lactose transport via proton aniport (periplasm) (LCTSt3ipp)
   Lactose [cytosol] + H+ [periplasm] → H+ [cytosol] + Lactose [periplasm]
   Genes: WP_044087990.1

74. Lactose transport via proton symport (periplasm) (LCTStpp)
   H+ [periplasm] + Lactose [periplasm] ⇌ H+ [cytosol] + Lactose [cytosol]

75. L-lysine transport via ABC system (periplasm) (LYSabcpp), EC 3.6.3.21
   ATP [cytosol] + H2O [cytosol] + L-Lysine [periplasm] → ADP [cytosol] + H+ [cytosol] + L-Lysine [cytosol] + Phosphate [cytosol]
   Genes: WP_044086594.1 and WP_044087193.1

76. L-lysine transport out via proton antiport (cytoplasm to periplasm) (LYSt3pp)
   L-Lysine [cytosol] + H+ [periplasm] → H+ [cytosol] + L-Lysine [periplasm]

77. L-lysine transport in via proton symport (periplasm) (LYSt2pp)
   H+ [periplasm] + L-Lysine [periplasm] → H+ [cytosol] + L-Lysine [cytosol]
   Genes: WP_044087747.1

78. Melibiose transport in via symport (periplasm) (MELIBt2pp)
   H+ [periplasm] + Melibiose [periplasm] → H+ [cytosol] + Melibiose [cytosol]
   Genes: WP_081867293.1

79. Melibiose transport in via antiport (periplasm) (MELIBt3ipp)
   Melibiose [cytosol] + H+ [periplasm] → H+ [cytosol] + Melibiose [periplasm]
   Genes: WP_044087990.1